Protein ubiquitination in Cercopithifilaria johnstoni

Class: Protein modification. Proteins placed by automatic annotation (unreviewed entries).

Other members. Genes: CJOHNSTONI_LOCUS820 (A0A8J2LLW5), CJOHNSTONI_LOCUS4316 (A0A8J2LSW2), CJOHNSTONI_LOCUS4733 (A0A8J2LWH9), CJOHNSTONI_LOCUS2882 (A0A8J2M0G2), CJOHNSTONI_LOCUS4661 (A0A8J2M1Z4), CJOHNSTONI_LOCUS8150 (A0A8J2M2J0), CJOHNSTONI_LOCUS9103 (A0A8J2M437), CJOHNSTONI_LOCUS9478 (A0A8J2M4R2), CJOHNSTONI_LOCUS4632 (A0A8J2M5V6), CJOHNSTONI_LOCUS6098 (A0A8J2M6P7), CJOHNSTONI_LOCUS6312 (A0A8J2M6S3), CJOHNSTONI_LOCUS7524 (A0A8J2M9D4), CJOHNSTONI_LOCUS8565 (A0A8J2MBQ4), CJOHNSTONI_LOCUS9313 (A0A8J2MBU0), CJOHNSTONI_LOCUS8223 (A0A8J2MD55), CJOHNSTONI_LOCUS8683 (A0A8J2ME22), CJOHNSTONI_LOCUS10148 (A0A8J2MEW3), CJOHNSTONI_LOCUS10213 (A0A8J2MGZ9), CJOHNSTONI_LOCUS140 (A0A8J2MH05), CJOHNSTONI_LOCUS4278 (A0A8J2MMF4), CJOHNSTONI_LOCUS5418 (A0A8J2MP37), CJOHNSTONI_LOCUS5984 (A0A8J2MPR9), CJOHNSTONI_LOCUS6484 (A0A8J2MQD2), CJOHNSTONI_LOCUS10277 (A0A8J2MUW5), CJOHNSTONI_LOCUS3619 (A0A8J2PSC5), CJOHNSTONI_LOCUS5040 (A0A8J2PTJ2), CJOHNSTONI_LOCUS1807 (A0A8J2PWX3), CJOHNSTONI_LOCUS2657 (A0A8J2Q1W4), CJOHNSTONI_LOCUS4050 (A0A8J2Q2Z3), CJOHNSTONI_LOCUS533 (A0A8J2Q398)
